Fatty acid beta-oxidation in Pseudoxanthomonas spadix BD-a59

Class: Lipid metabolism. Proteins placed by automatic annotation (unreviewed entries).

Member: long-chain-acyl-CoA dehydrogenase (EC 1.3.8.8); medium-chain acyl-CoA dehydrogenase (EC 1.3.8.7). Genes: fadE (DSC_05230, G7UQ85)
  a long-chain 2,3-saturated fatty acyl-CoA + oxidized [electron-transfer flavoprotein] + H(+) = a long-chain (2E)-enoyl-CoA + reduced [electron-transfer flavoprotein] [RHEA:17721]
  a medium-chain 2,3-saturated fatty acyl-CoA + oxidized [electron-transfer flavoprotein] + H(+) = a medium-chain (2E)-enoyl-CoA + reduced [electron-transfer flavoprotein] [RHEA:14477]
Member: 3-hydroxyacyl-CoA dehydrogenase (EC 1.1.1.35). Genes: DSC_10330 (G7UP16), DSC_11595 (G7UQG0)
  a (3S)-3-hydroxyacyl-CoA + NAD(+) = a 3-oxoacyl-CoA + NADH + H(+) [RHEA:22432]
